Glutamate metabolism in Sphingopyxis terrae NBRC 15098 203 1
Subsystem of EMBL GEMs Sphingopyxis terrae NBRC 15098 203 1, a genome-scale metabolic model of Sphingopyxis terrae NBRC 15098 203 1. It holds 5 reactions and 8 genes.
The model file names no subsystems; reactions are grouped by the subsystem or pathway that their identifiers have in BiGG, VMH, KEGG or MetaCyc, so a group may be only a fragment of its pathway.

1. Glutamine synthetase (GLNS), EC 6.3.1.2
   ATP + L-Glutamate + Ammonium → ADP + L-Glutamine + H+ + Phosphate  (cytosol)
   Genes: WP_058813096.1 or WP_062902217.1

2. Glutaminase (GLUN), EC 6.3.5.5
   L-Glutamine + H2O → L-Glutamate + Ammonium  (cytosol)
   Genes: WP_062901596.1

3. Glutamate dehydrogenase  NAD (GLUDxi), EC 1.4.1.4
   L-Glutamate + H2O + Nicotinamide adenine dinucleotide → 2-Oxoglutarate + H+ + Nicotinamide adenine dinucleotide - reduced + Ammonium  (cytosol)
   Genes: WP_062900957.1 or WP_062901219.1 or WP_062901433.1

4. Glutamate dehydrogenase (NADP) (GLUDy), EC 1.4.1.4
   L-Glutamate + H2O + Nicotinamide adenine dinucleotide phosphate ⇌ 2-Oxoglutarate + H+ + Nicotinamide adenine dinucleotide phosphate - reduced + Ammonium  (cytosol)
   Genes: WP_062900957.1 or WP_062901219.1

5. Glutamate synthase (NADPH) (GLUSy), EC 1.4.1.13
   2-Oxoglutarate + L-Glutamine + H+ + Nicotinamide adenine dinucleotide phosphate - reduced → 2 L-Glutamate + Nicotinamide adenine dinucleotide phosphate  (cytosol)
   Genes: WP_062900464.1 and WP_062900466.1

Genes: WP_058813096.1, WP_062902217.1, WP_062900957.1, WP_062901219.1, WP_062901433.1, WP_062901596.1, WP_062900464.1, WP_062900466.1